RNA processing > pre-mRNA splicing > U2-type-intron-specific major spliceosome > U4/U6 small nuclear ribonucleoprotein particle (snRNP) > protein factor (NHP2L1/SNU13)
Oropetium thomaeum, MapMan bin assignment (PLAZA 5.0)

Identifier: 16.2.1.3.4
Parent bin: RNA processing > pre-mRNA splicing > U2-type-intron-specific major spliceosome > U4/U6 small nuclear ribonucleoprotein particle (snRNP)

Genes assigned to this bin (3):
- Ot_Chr1_g19156
- Ot_Chr2_g16075
- Ot_Chr4_g00657
